A KEGG organism pathway
Organism: Herbiconiux salviae (Prokaryotes > Bacteria > Actinomycetota > Herbiconiux)
Projected from a reference pathway through KEGG orthologs, so not all of it need apply to this organism.

Reaction sequence 1:
1. L-Serine => O-Acetyl-L-serine. L-Serine + Acetyl-CoA <=> O-Acetyl-L-serine + CoA (R00586, EC 2.3.1.30). Catalysed by serine O-acetyltransferase: cysE (HL652_20775).
2. O-Acetyl-L-serine + Hydrogen sulfide => L-Cysteine. O-Acetyl-L-serine + Hydrogen sulfide <=> L-Cysteine + Acetate (R00897, EC 2.5.1.47). Catalysed by cysteine synthase: cysK (HL652_20770).

Further reactions:
O-Succinyl-L-homoserine + Hydrogen sulfide => Succinate + L-Homocysteine. O-Succinyl-L-homoserine + Hydrogen sulfide <=> L-Homocysteine + Succinate (R01288, EC 2.5.1.48). Catalysed by cystathionine gamma-synthase: HL652_14295.
Hydrogen sulfide => Polysulfide. n Hydrogen sulfide + n Quinone <=> Polysulfide + n Hydroquinone (R10152, EC 1.8.5.4). Catalysed by sulfide:quinone oxidoreductase: HL652_05950.
Thiosulfate => Sulfite. Thiosulfate + Cyanide ion <=> Sulfite + Thiocyanate (R01931, EC 2.8.1.1). Catalysed by thiosulfate/3-mercaptopyruvate sulfurtransferase: HL652_08355.
L-Homoserine => O-Succinyl-L-homoserine. Succinyl-CoA + L-Homoserine <=> CoA + O-Succinyl-L-homoserine (R01777, EC 2.3.1.46). Catalysed by homoserine O-acetyltransferase/O-succinyltransferase: HL652_09320.
Alkanesulfonate => Sulfite. Alkanesulfonate + Reduced FMN + Oxygen <=> Aldehyde + FMN + Sulfite + H2O (R07210, EC 1.14.14.5). Catalysed by FMN reductase: HL652_08845, HL652_20685.
Dimethyl sulfone => Methanesulfonic acid. Dimethyl sulfone + 2 Reduced FMN + 2 Oxygen <=> Methanesulfonic acid + Formaldehyde + 2 FMN + 2 H2O (R10203, EC 1.14.14.35). Catalysed by dimethylsulfone monooxygenase: HL652_05450, HL652_09845.
Methanesulfonic acid => Sulfite. Methanesulfonic acid + Reduced FMN + Oxygen <=> FMN + Sulfite + H2O + Formaldehyde (R10206, EC 1.14.14.34, 1.14.14.5). Catalysed by FMN reductase: HL652_08845, HL652_20685.

The pathway described above: Sulfur metabolism - Herbiconiux salviae
KEGG pathway hea00920
Class: Metabolism > Energy metabolism

Modules complete in this genome:
Cysteine biosynthesis, serine => cysteine (M00021)
